Penicillin and cephalosporin biosynthesis - Alternaria dauci
KEGG pathway adac00311
Organism: Alternaria dauci (Eukaryotes > Fungi > Ascomycetes > Dothideomycetes)
The steps and any description are KEGG's general ones. This genome's genes are matched to them by orthology.
Class: Metabolism > Biosynthesis of other secondary metabolites

Reactions
- Cephalosporin C => (7R)-7-(5-Carboxy-5-oxopentanoyl)aminocephalosporinate. Cephalosporin C + H2O + Oxygen <=> (7R)-7-(5-Carboxy-5-oxopentanoyl)aminocephalosporinate + Ammonia + Hydrogen peroxide (R07400, EC 1.4.3.3). Catalysed by D-amino-acid oxidase: ACET3X_003063 (96083385), ACET3X_004429 (96084751), ACET3X_007088 (96087410).

Other genes on the map
- ACET3X_005173 (96085495): isopenicillin-N N-acyltransferase like protein [K19200]
